Organism: Lignipirellula cremea Pla85 3 4, genome GCF_007751035.1 (Planctomycetota); 1 of 1 orthologous groups of one pathway present.

- Eda, 2-keto-3-deoxy-6-phosphogluconate aldolase (COG0800; EC 4.1.2.14): Pla8534_RS17570 (WP_145054430.1, 214 aa)
  2-dehydro-3-deoxy-6-phospho-D-gluconate = D-glyceraldehyde 3-phosphate + pyruvate

Pathway or system: Entner-Doudoroff pathway.
